Metabolic network rhea_NANEQ of Nanoarchaeum equitans (strain Kin4-M): one group of reactions.

- glutaminyl-tRNA synthase (glutamine-hydrolyzing): L-glutamyl-tRNA(Gln) + ATP + L-glutamine + H2O <=> ADP + L-glutamate + L-Glutaminyl-tRNA(Gln) + phosphate [generic compartment 1]. Genes: NEQ126

Group: Ligases: forming carbon-nitrogen bonds (EC 6.3)
